A KEGG organism pathway
Organism: Candidatus Andeanibacterium colombiense (Prokaryotes > Bacteria > Alphaproteobacteria > Andeanibacterium)
The steps and any description are KEGG's general ones. This genome's genes are matched to them by orthology.

Genes
  fliE (P0Y56_14035): flagellar hook-basal body complex protein FliE [K02408]
  fliF (P0Y56_14030): flagellar basal-body MS-ring/collar protein FliF [K02409]
  P0Y56_14020: FliH/SctL family protein [K02411]
  P0Y56_14015: FliI/YscN family ATPase [K02412; EC 7.4.2.8]
  P0Y56_13990: flagellar type III secretion system pore protein FliP [K02419]
  P0Y56_13965: flagellar biosynthesis protein FlhA [K02400]
  P0Y56_14045: hypothetical protein [K02387]
  flgC (P0Y56_14040): flagellar basal body rod protein FlgC [K02388]
  P0Y56_14000: flagellar hook capping FlgD N-terminal domain-containing protein [K02389]
  flgF (P0Y56_13995): flagellar basal-body rod protein FlgF [K02390]
  P0Y56_14070: flagellar hook basal-body protein [K02391]
  P0Y56_14065: flagellar hook basal-body protein [K02392]
  P0Y56_14055: flagellar basal body L-ring protein FlgH [K02393]
  P0Y56_14050: flagellar basal body P-ring protein FlgI [K02394]
  rpoD (P0Y56_02130): RNA polymerase sigma factor RpoD [K03086]
  rpoN (P0Y56_11625): RNA polymerase factor sigma-54 [K03092]
  P0Y56_13985: sigma-70 family RNA polymerase sigma factor [K02405]

Name of this pathway: Flagellar assembly - Candidatus Andeanibacterium colombiense
KEGG pathway acob02040
Class: Cellular Processes > Cell motility
